Tyrosine metabolism - Clostridium chauvoei
KEGG pathway cchv00350
Organism: Clostridium chauvoei (Prokaryotes > Bacteria > Clostridia > Clostridium)
Genes are placed on KEGG's reference pathway by orthology. The organism may not use every step.
Class: Metabolism > Amino acid metabolism

Reactions:
- L-Tyrosine <=> 3-(4-Hydroxyphenyl)pyruvate. L-Tyrosine + 2-Oxoglutarate <=> 3-(4-Hydroxyphenyl)pyruvate + L-Glutamate (R00734, EC 2.6.1.1, 2.6.1.9). Catalysed by aspartate aminotransferase: BTM20_04870; histidinol-phosphate aminotransferase: BTM20_09775.
- 3,4-Dihydroxyphenylethyleneglycol <=> 3,4-Dihydroxymandelaldehyde. 3,4-Dihydroxyphenylethyleneglycol + NAD+ <=> 3,4-Dihydroxymandelaldehyde + NADH + H+ (R04880, EC 1.1.1.1). Catalysed by acetaldehyde dehydrogenase / alcohol dehydrogenase: BTM20_06315.
